A KEGG organism pathway
Organism: Paraburkholderia atlantica CCGE1002 (Prokaryotes > Bacteria > Betaproteobacteria > Paraburkholderia)
Derived from the reference map by orthology, which does not show that the pathway is active here.

Reaction sequence 1
Step 1: Pyruvate + Thiamin diphosphate => 2-(alpha-Hydroxyethyl)thiamine diphosphate. Pyruvate + Thiamin diphosphate <=> 2-(alpha-Hydroxyethyl)thiamine diphosphate + CO2 (R00014, EC 1.2.4.1). Catalysed by pyruvate dehydrogenase E1 component: BC1002_5371, BC1002_1903.
Step 2: 2-(alpha-Hydroxyethyl)thiamine diphosphate + Enzyme N6-(lipoyl)lysine <=> [Dihydrolipoyllysine-residue acetyltransferase] S-acetyldihydrolipoyllysine + Thiamin diphosphate (R03270, EC 1.2.4.1). Catalysed by pyruvate dehydrogenase E1 component: BC1002_5371, BC1002_1903.
Step 3: [Dihydrolipoyllysine-residue acetyltransferase] S-acetyldihydrolipoyllysine <=> Acetyl-CoA + Enzyme N6-(dihydrolipoyl)lysine. Acetyl-CoA + Enzyme N6-(dihydrolipoyl)lysine <=> CoA + [Dihydrolipoyllysine-residue acetyltransferase] S-acetyldihydrolipoyllysine (R02569, EC 2.3.1.12). Catalysed by pyruvate dehydrogenase E2 component (dihydrolipoyllysine-residue acetyltransferase): BC1002_6671, BC1002_1902.
Alternative to steps 1-3: Pyruvate => Acetyl-CoA. Pyruvate + CoA + NAD+ <=> Acetyl-CoA + CO2 + NADH + H+ (R00209, EC 1.2.1.104). Catalysed by pyruvate dehydrogenase E1 component: BC1002_5371, BC1002_1903; dihydrolipoyl dehydrogenase: BC1002_1901, BC1002_1199; pyruvate dehydrogenase E2 component (dihydrolipoyllysine-residue acetyltransferase): BC1002_6671, BC1002_1902.
Step 4: Enzyme N6-(dihydrolipoyl)lysine <=> Enzyme N6-(lipoyl)lysine. Enzyme N6-(dihydrolipoyl)lysine + NAD+ <=> Enzyme N6-(lipoyl)lysine + NADH + H+ (R07618, EC 1.8.1.4). Catalysed by dihydrolipoyl dehydrogenase: BC1002_1901, BC1002_1199.

Reaction sequence 2
Step 1: Acetyl-CoA <=> Acetyl phosphate. Acetyl-CoA + Orthophosphate <=> CoA + Acetyl phosphate (R00230, EC 2.3.1.8). Catalysed by phosphate acetyltransferase: BC1002_5542.
Step 2: Acetyl phosphate <=> Acetate. ATP + Acetate <=> ADP + Acetyl phosphate (R00315, EC 2.7.2.1). Catalysed by acetate kinase: BC1002_3880, BC1002_5543.

Reaction sequence 3
Step 1: Phosphoenolpyruvate + CO2 => Oxaloacetate. Orthophosphate + Oxaloacetate <=> H2O + Phosphoenolpyruvate + CO2 (R00345, EC 4.1.1.31). Catalysed by phosphoenolpyruvate carboxylase: BC1002_0773.
Step 2: Oxaloacetate <=> (S)-Malate. (S)-Malate + NAD+ <=> Oxaloacetate + NADH + H+ (R00342, EC 1.1.1.37). Catalysed by malate dehydrogenase: BC1002_5195.

Further reactions
(S)-Malate <=> Pyruvate + CO2. (S)-Malate + NADP+ <=> Pyruvate + CO2 + NADPH + H+ (R00216, EC 1.1.1.40). Catalysed by malate dehydrogenase (oxaloacetate-decarboxylating)(NADP+): BC1002_2927, BC1002_2658, BC1002_5901.
Pyruvate <=> Phosphoenolpyruvate. ATP + Pyruvate + H2O <=> AMP + Phosphoenolpyruvate + Orthophosphate (R00199, EC 2.7.9.2). Catalysed by pyruvate, water dikinase: BC1002_1756.
Phosphoenolpyruvate => Pyruvate. ATP + Pyruvate <=> ADP + Phosphoenolpyruvate (R00200, EC 2.7.1.40). Catalysed by pyruvate kinase: BC1002_2536.
Acetyl phosphate => Acetate. Acetyl phosphate + H2O <=> Acetate + Orthophosphate (R00317, EC 3.6.1.7). Catalysed by acylphosphatase: BC1002_5071, BC1002_6209.
Acetate <=> Acetyl adenylate. ATP + Acetate <=> Diphosphate + Acetyl adenylate (R00316, EC 6.2.1.1). Catalysed by acetyl-CoA synthetase: BC1002_1033, BC1002_4209, BC1002_1985.
Acetyl adenylate <=> Acetyl-CoA. Acetyl adenylate + CoA <=> AMP + Acetyl-CoA (R00236, EC 6.2.1.1). Catalysed by acetyl-CoA synthetase: BC1002_1033, BC1002_4209, BC1002_1985.
Acetyl-CoA => Acetoacetyl-CoA. 2 Acetyl-CoA <=> CoA + Acetoacetyl-CoA (R00238, EC 2.3.1.9). Catalysed by acetyl-CoA C-acetyltransferase: BC1002_4068, BC1002_4078, BC1002_0196, BC1002_1413, BC1002_1419, BC1002_1474, BC1002_1214, BC1002_5652.
Acetyl-CoA => (R)-2-Hydroxybutane-1,2,4-tricarboxylate. Acetyl-CoA + H2O + 2-Oxoglutarate <=> (R)-2-Hydroxybutane-1,2,4-tricarboxylate + CoA (R00271, EC 2.3.3.14). Catalysed by homocitrate synthase NifV: BC1002_6915.
Acetyl-CoA => (S)-Malate. (S)-Malate + CoA <=> Acetyl-CoA + H2O + Glyoxylate (R00472, EC 2.3.3.9). Catalysed by malate synthase: BC1002_1529, BC1002_1806.
Pyruvate => Acetate. Pyruvate + Ubiquinone + H2O <=> Acetate + Ubiquinol + CO2 (R03145, EC 1.2.5.1). Catalysed by pyruvate dehydrogenase (quinone): BC1002_3909.
Acetate <=> Acetyl-CoA. Succinyl-CoA + Acetate <=> Acetyl-CoA + Succinate (R10343, EC 2.8.3.18). Catalysed by succinyl-CoA:acetate CoA-transferase: BC1002_3634.
Acetyl-CoA => Malonyl-CoA. ATP + Acetyl-CoA + HCO3- <=> ADP + Orthophosphate + Malonyl-CoA (R00742, EC 6.4.1.2). Catalysed by acetyl-CoA carboxylase, biotin carboxylase subunit: BC1002_2683; acetyl-CoA carboxylase carboxyl transferase subunit alpha: BC1002_1821; acetyl-CoA carboxylase carboxyl transferase subunit beta: BC1002_5214; acetyl-CoA carboxylase biotin carboxyl carrier protein: BC1002_2682.
Acetyl-CoA <=> Acetate. Acetyl-CoA + Propanoate <=> Acetate + Propanoyl-CoA (R00928, EC 2.8.3.1). Catalysed by propionate CoA-transferase: BC1002_6047.
Acetyl-CoA => alpha-Isopropylmalate. alpha-Isopropylmalate + CoA <=> Acetyl-CoA + 3-Methyl-2-oxobutanoic acid + H2O (R01213, EC 2.3.3.13). Catalysed by 2-isopropylmalate synthase: BC1002_0946, BC1002_1973, BC1002_0296.
Pyruvate <=> (R)-Lactate. (R)-Lactate + Quinone <=> Pyruvate + Hydroquinone (R11591, EC 1.1.5.12). Catalysed by D-lactate dehydrogenase (quinone): BC1002_5601.
(R)-Lactate => Pyruvate. (R)-Lactate + 2 Ferricytochrome c <=> Pyruvate + 2 Ferrocytochrome c + 2 H+ (R00197, EC 1.1.2.4). Catalysed by D-lactate dehydrogenase (cytochrome): BC1002_0490.
(R)-Lactate <=> Pyruvate. (R)-Lactate + NAD+ <=> Pyruvate + NADH + H+ (R00704, EC 1.1.1.28). Catalysed by D-lactate dehydrogenase (quinone): BC1002_5601; D-lactate dehydrogenase: BC1002_0555.
Phosphoenolpyruvate => Pyruvate. Nucleoside triphosphate + Pyruvate <=> NDP + Phosphoenolpyruvate (R02320, EC 2.7.1.40). Catalysed by pyruvate kinase: BC1002_2536.
Oxaloacetate <=> Phosphoenolpyruvate. GTP + Oxaloacetate <=> GDP + Phosphoenolpyruvate + CO2 (R00431, EC 4.1.1.32). Catalysed by phosphoenolpyruvate carboxykinase (GTP): BC1002_0020.
Oxaloacetate <=> Phosphoenolpyruvate. ITP + Oxaloacetate <=> IDP + Phosphoenolpyruvate + CO2 (R00726, EC 4.1.1.32). Catalysed by phosphoenolpyruvate carboxykinase (GTP): BC1002_0020.
(S)-Malate <=> Fumarate. (S)-Malate <=> Fumarate + H2O (R01082, EC 4.2.1.2). Catalysed by fumarate hydratase, class I: BC1002_1030; fumarate hydratase, class II: BC1002_2178.
(S)-Lactate => Pyruvate. (S)-Lactate + 2 Ferricytochrome c <=> Pyruvate + 2 Ferrocytochrome c + 2 H+ (R00196, EC 1.1.2.3). Catalysed by L-lactate dehydrogenase (cytochrome): BC1002_5501.
(S)-Lactate <=> Pyruvate. (S)-Lactate + NAD+ <=> Pyruvate + NADH + H+ (R00703, EC 1.1.1.27). Catalysed by L-lactate dehydrogenase: BC1002_3504.
Ethanol <=> Acetaldehyde. Ethanol + NADP+ <=> Acetaldehyde + NADPH + H+ (R00746, EC 1.1.1.2). Catalysed by alcohol dehydrogenase (NADP+): BC1002_3732.
Acetaldehyde <=> Acetyl-CoA. Acetaldehyde + CoA + NAD+ <=> Acetyl-CoA + NADH + H+ (R00228, EC 1.2.1.10). Catalysed by acetaldehyde dehydrogenase: BC1002_4114, BC1002_4721.
Acetaldehyde <=> Acetate. Acetaldehyde + NAD+ + H2O <=> Acetate + NADH + H+ (R00710, EC 1.2.1.3). Catalysed by aldehyde dehydrogenase (NAD+): BC1002_0792, BC1002_1150, BC1002_4543, BC1002_6197, BC1002_3382.
Acetaldehyde <=> Acetate. Acetaldehyde + NADP+ + H2O <=> Acetate + NADPH + H+ (R00711, EC 1.2.1.-). Catalysed by aldehyde dehydrogenase: BC1002_0785.
Ethanol <=> Acetaldehyde. Ethanol + NAD+ <=> Acetaldehyde + NADH + H+ (R00754, EC 1.1.1.1). Catalysed by alcohol dehydrogenase: BC1002_4111; S-(hydroxymethyl)glutathione dehydrogenase / alcohol dehydrogenase: BC1002_5918; alcohol dehydrogenase, propanol-preferring: BC1002_4131, BC1002_6141.
(R)-S-Lactoylglutathione => (R)-Lactate. (R)-S-Lactoylglutathione + H2O <=> Glutathione + (R)-Lactate (R01736, EC 3.1.2.6). Catalysed by hydroxyacylglutathione hydrolase: BC1002_2101, BC1002_0113.
(R)-Lactaldehyde <=> Methylglyoxal. (R)-Lactaldehyde + NAD+ <=> Methylglyoxal + NADH + H+ (R02527, EC 1.1.1.79). Catalysed by glyoxylate/hydroxypyruvate reductase: BC1002_4545, BC1002_0185.
(R)-S-Lactoylglutathione <=> Methylglyoxal. (R)-S-Lactoylglutathione <=> Glutathione + Methylglyoxal (R02530, EC 4.4.1.5). Catalysed by lactoylglutathione lyase: BC1002_0397.
Ethanol <=> Acetaldehyde. Ethanol + 2 Ferricytochrome c <=> 2 Ferrocytochrome c + Acetaldehyde + 2 H+ (R05198, EC 1.1.2.8). Catalysed by alcohol dehydrogenase (cytochrome c): BC1002_1266, BC1002_5554.
Ethanol => Acetaldehyde. Ethanol + Ubiquinone <=> Acetaldehyde + Ubiquinol (R09479, EC 1.1.5.5). Catalysed by alcohol dehydrogenase (quinone), cytochrome c subunit: BC1002_5566, BC1002_3299, BC1002_3760.

Other genes on the map
BC1002_1691: Gluconate 2-dehydrogenase [K00090; EC 1.1.1.79, 1.1.1.81, 1.1.1.215]
BC1002_2160: D-isomer specific 2-hydroxyacid dehydrogenase NAD-binding protein [K00090; EC 1.1.1.79, 1.1.1.81, 1.1.1.215]

The pathway described above: Pyruvate metabolism - Paraburkholderia atlantica CCGE1002
KEGG pathway bge00620
Class: Metabolism > Carbohydrate metabolism

Modules complete in this genome
Phosphate acetyltransferase-acetate kinase pathway, acetyl-CoA => acetate (M00579)
CAM (Crassulacean acid metabolism), dark (M00168)
Pyruvate oxidation, pyruvate => acetyl-CoA (M00307)
